Organism: Sequoiadendron giganteum
Source: MapMan bin assignment (PLAZA 5.0)

Genes assigned to this bin (2):
- SEGI_05038
- SEGI_38857

MapMan bin: Protein homeostasis > protein quality control > Hsp60 chaperone system > Hsp60-co-chaperone (Hsp20)
Identifier: 19.1.7.2
Parent bin: Protein homeostasis > protein quality control > Hsp60 chaperone system
